Flp/Tad pili in Chitiniphilus CD1

Genome GCF_025642115.1 (Betaproteobacteria); 1 of 12 orthologous groups present.

- TadD, Flp/Tad pilus assembly pilotin TadD, contains TPR repeats (COG5010): N8I74_RS01900 (WP_263125229.1, 587 aa), N8I74_RS03860 (WP_263125605.1, 593 aa), N8I74_RS04200 (WP_263125675.1, 557 aa)
Not found in this genome: CpaA (COG4960), CpaB (COG3745), CpaC (COG4964), CpaE (COG4963), CpaF (COG4962), Flp (COG3847), RcpB (COG6008), TadB (COG4965), TadC (COG2064), TadE (COG4961), TadF (COG6007)
